One subsystem of EMBL GEMs Nitrospina gracilis 3 211, a genome-scale metabolic model of Nitrospina gracilis 3 211: 12 reactions and 9 genes.
The model file names no subsystems; reactions are grouped by the subsystem or pathway that their identifiers have in BiGG, VMH, KEGG or MetaCyc, so a group may be only a fragment of its pathway.

- Coenzyme A + H2O → 2 H+ + Pantetheine 4'-phosphate + Adenosine 3',5'-bisphosphate in the cytosol. Acyl Carrier Protein Synthase (EC 3.6.1.-), encoded by WP_005006727.1.
- Chorismate + H+ + IMP + Phosphoenolpyruvate → CO2 + 2 Phosphate + Pyruvate + Futalosine in the cytosol. Futalosine synthase, encoded by WP_005007391.1.
- H2O + Futalosine → Hypoxanthine + De-hypoxanthine futalosine in the cytosol. Futalosine hydrolase (EC 3.2.2.26), no gene assigned.
- 2 S-Adenosyl-L-methionine + 2 Flavodoxin reduced + De-hypoxanthine futalosine → 2 5'-Deoxyadenosine + 2 Flavodoxin semi oxidized + 2 L-Methionine + Cyclic de-hypoxanthine futalosine in the cytosol. Dehypoxanthinylfutalosine cyclase, encoded by WP_005005452.1 or WP_005009523.1.
- Cyclic de-hypoxanthine futalosine → 1,4-Dihydroxy-2-naphthoate + D-Glyceraldehyde in the cytosol. 1,4-dihydroxy-6-naphthoate synthase, no gene assigned.
- 4-Amino-5-hydroxymethyl-2-methylpyrimidine + CTP → 4-Amino-2-methyl-5-phosphomethylpyrimidine + CDP + H+ in the cytosol. Hydroxymethylpyrimidine kinase (CTP), encoded by WP_005010508.1.
- 4-Amino-5-hydroxymethyl-2-methylpyrimidine + UTP → 4-Amino-2-methyl-5-phosphomethylpyrimidine + H+ + UDP in the cytosol. Hydroxymethylpyrimidine kinase (UTP), encoded by WP_005010508.1.
- 4-Amino-5-hydroxymethyl-2-methylpyrimidine + GTP → 4-Amino-2-methyl-5-phosphomethylpyrimidine + GDP + H+ in the cytosol. Hydroxymethylpyrimidine kinase (GTP), encoded by WP_005010508.1.
- D-4'-Phosphopantothenate + CTP + L-Cysteine → N-((R)-4-Phosphopantothenoyl)-L-cysteine + CDP + H+ + Phosphate in the cytosol. Phosphopantothenate-cysteine ligase (EC 6.3.2.5), encoded by WP_005009478.1.
- 2 S-Adenosyl-L-methionine + Coproporphyrinogen III + 2 Nicotinamide adenine dinucleotide phosphate - reduced + 2 Ferredoxin (oxidized form 4:2) → 2 CO2 + 2 5'-Deoxyadenosine + 2 H+ + 2 L-Methionine + 2 Nicotinamide adenine dinucleotide phosphate + Protoporphyrinogen IX + 2 Ferredoxin (reduced form 4:2) in the cytosol. Oxygen Independent coproporphyrinogen-III oxidase, encoded by WP_005011638.1.
- 2-C-methyl-D-erythritol 2,4-cyclodiphosphate + H+ + Ferredoxin (reduced form 4:2) → 1-hydroxy-2-methyl-2-(E)-butenyl 4-diphosphate + H2O + Ferredoxin (oxidized form 4:2) in the cytosol. 2C-methyl-D-erythritol 2,4 cyclodiphosphate dehydratase, encoded by WP_005010040.1.
- 3 Flavin adenine dinucleotide oxidized + Protoporphyrinogen IX → 3 Flavin adenine dinucleotide reduced + Protoporphyrin in the cytosol. Protoporphyrinogen oxidase (anaerobic, FAD), encoded by WP_005008840.1.

Subsystem: Vitamins and Cofactor Biosynthesis